# Vesicle trafficking > multi-pathway trafficking regulation > vesicle tethering > Golgin-mediated tethering > golgin (CASP)

Organism: Oryza sativa Japonica Group
Source: MapMan bin assignment (MapMan store resource 541)

Genes assigned to this bin (1):
- LOC4333881 (protein CASP)

Identifier: 22.5.2.10.2
Parent bin: Vesicle trafficking > multi-pathway trafficking regulation > vesicle tethering > Golgin-mediated tethering
